One subsystem of Lelliottia_amnigena_S3_bc3_testmultiplegenomes (TheMEMOLab/SalmonMicrobialGenomeAtlas_SMGA), a genome-scale metabolic model of Lelliottia amnigena: 7 reactions and 8 genes.
The model file names no subsystems; reactions are grouped by the subsystem or pathway that their identifiers have in BiGG, VMH, KEGG or MetaCyc, so a group may be only a fragment of its pathway.

reaction | equation | compartment | EC | gene rule | PMID
6 Carboxyhexanoyl CoA L alanine C carboxyhexanoyltransferase decarboxylating | H+ + L-Alanine + Pimeloyl-CoA => CO2 + CoA + 8-Amino-7-oxononanoate | cytosol | 2.3.1.47 | Lelliottia_amnigena_S3_bc3__testmultiplegenomes.RAST.CDS.3874 | -
S Adenosyl L methionine 8 amino 7 oxononanoate aminotransferase | S-Adenosyl-L-methionine + 8-Amino-7-oxononanoate <=> S-Adenosyl-4-methylthio-2-oxobutanoate + 7,8-Diaminononanoate | cytosol | 2.6.1.62 | Lelliottia_amnigena_S3_bc3__testmultiplegenomes.RAST.CDS.3872 | -
7 8 Diaminononanoate carbon dioxide cyclo ligase | ATP + CO2 + 7,8-Diaminononanoate => 3 H+ + ADP + Phosphate + Dethiobiotin | cytosol | 6.3.3.3 | Lelliottia_amnigena_S3_bc3__testmultiplegenomes.RAST.CDS.3876 or Lelliottia_amnigena_S3_bc3__testmultiplegenomes.RAST.CDS.4689 | -
Biotin sulfoxide reductase | H+ + NADPH + D-biotin d-sulfoxide => H2O + NADP+ + Biotin | cytosol | - | Lelliottia_amnigena_S3_bc3__testmultiplegenomes.RAST.CDS.2731 or Lelliottia_amnigena_S3_bc3__testmultiplegenomes.RAST.CDS.2731 | -
biotin CoA ligase AMP forming | ATP + Biotin => Diphosphate + Biotinyl 5 AMP | cytosol | 6.2.1.11, 6.3.4.10, 6.3.4.11 | Lelliottia_amnigena_S3_bc3__testmultiplegenomes.RAST.CDS.2287 or Lelliottia_amnigena_S3_bc3__testmultiplegenomes.RAST.CDS.2286 | -
Biotinyl 5 AMP apo carboxylase ligase AMP forming | Biotinyl 5 AMP + Apocarboxylase (Lys residue) <=> H+ + AMP + Holocarboxylase (biotin covalent bound to Lys residue of apoC) | cytosol | 6.3.4.10, 6.3.4.11, 6.3.4.15 | Lelliottia_amnigena_S3_bc3__testmultiplegenomes.RAST.CDS.2287 or Lelliottia_amnigena_S3_bc3__testmultiplegenomes.RAST.CDS.2286 | -
pimelyl acyl carrier protein methyl ester hydrolase | H2O + O-[S-(6-methoxycarbonylhexanoyl)pantetheine-4'-phosphoryl]-L-serine(1-) residue <=> Methanol + 7-Hydroxy-7-oxoheptanoyl-[acyl-carrier protein] | cytosol | 3.1.1.85 | Lelliottia_amnigena_S3_bc3__testmultiplegenomes.RAST.CDS.2151 | -

Subsystem: Biotin metabolism